Glutamate metabolism in Acinetobacter larvae BRTC 1
Subsystem of EMBL GEMs Acinetobacter larvae BRTC 1, a genome-scale metabolic model of Acinetobacter larvae BRTC 1. It holds 6 reactions and 6 genes.
The model file names no subsystems; reactions are grouped by the subsystem or pathway that their identifiers have in BiGG, VMH, KEGG or MetaCyc, so a group may be only a fragment of its pathway.

1. Glutaminase, EC 6.3.5.5
   L-Glutamine + H2O → L-Glutamate + Ammonium  (periplasm)

2. Glutamine synthetase, EC 6.3.1.2
   ATP + L-Glutamate + Ammonium → ADP + L-Glutamine + H+ + Phosphate  (cytosol)
   Genes: WP_067559387.1

3. Glutaminase, EC 6.3.5.5
   L-Glutamine + H2O → L-Glutamate + Ammonium  (cytosol)
   Genes: WP_067554922.1

4. Glutamate dehydrogenase  NAD, EC 1.4.1.4
   L-Glutamate + H2O + NAD+ → 2-Oxoglutarate + H+ + NADH + Ammonium  (cytosol)
   Genes: WP_067556342.1 or WP_067559157.1

5. Glutamate dehydrogenase (NADP), EC 1.4.1.4
   L-Glutamate + H2O + NADP+ ⇌ 2-Oxoglutarate + H+ + NADPH + Ammonium  (cytosol)
   Genes: WP_067556342.1 or WP_067559157.1

6. Glutamate synthase (NADPH), EC 1.4.1.13
   2-Oxoglutarate + L-Glutamine + H+ + NADPH → 2 L-Glutamate + NADP+  (cytosol)
   Genes: WP_067552061.1 and WP_067552063.1

Genes: WP_067559387.1, WP_067556342.1, WP_067559157.1, WP_067554922.1, WP_067552061.1, WP_067552063.1